Pathway: Aminobenzoate degradation - Phaeobacter inhibens DSM 17395
KEGG pathway pga00627
Organism: Phaeobacter inhibens DSM 17395 (Prokaryotes > Bacteria > Alphaproteobacteria > Phaeobacter)
Genes are placed on KEGG's reference pathway by orthology. The organism may not use every step.
Class: Metabolism > Xenobiotics biodegradation and metabolism

[Reactions]
Anthranilate => Anthraniloyl-CoA. ATP + Anthranilate + CoA <=> AMP + Diphosphate + Anthraniloyl-CoA (R00982, EC 6.2.1.32). Catalysed by 2-aminobenzoate-CoA ligase: PGA1_c23440.
Anthraniloyl-CoA => 2-Amino-5-oxocyclohex-1-enecarbonyl-CoA. Anthraniloyl-CoA + Oxygen + 2 NADH + 2 H+ <=> 2-Amino-5-oxocyclohex-1-enecarbonyl-CoA + H2O + 2 NAD+ (R03998, EC 1.14.13.40). Catalysed by anthraniloyl-CoA monooxygenase: PGA1_c23490.
Anthraniloyl-CoA => 2-Amino-5-oxocyclohex-1-enecarbonyl-CoA. Anthraniloyl-CoA + Oxygen + 2 NADPH + 2 H+ <=> 2-Amino-5-oxocyclohex-1-enecarbonyl-CoA + H2O + 2 NADP+ (R03999, EC 1.14.13.40). Catalysed by anthraniloyl-CoA monooxygenase: PGA1_c23490.
Benzonitrile => Benzamide. Benzonitrile + H2O <=> Benzamide (R05596, EC 4.2.1.84). Catalysed by nitrile hydratase subunit alpha: nthA (PGA1_c23880); nitrile hydratase subunit beta: nthB (PGA1_c23870).
Benzamide => Benzoate. Benzamide + H2O <=> Benzoate + Ammonia (R05590, EC 3.5.1.4). Catalysed by amidase: PGA1_c11890, PGA1_c20260, PGA1_c25470.
